A KEGG organism pathway
Organism: Andreesenella formicacetica (Prokaryotes > Bacteria > Clostridia > Andreesenella)
Genes are placed on KEGG's reference pathway by orthology. The organism may not use every step.

Reaction sequence 1
Step 1: Phosphoenolpyruvate + D-Erythrose 4-phosphate => 2-Dehydro-3-deoxy-D-arabino-heptonate 7-phosphate. Phosphoenolpyruvate + D-Erythrose 4-phosphate + H2O <=> 2-Dehydro-3-deoxy-D-arabino-heptonate 7-phosphate + Orthophosphate (R01826, EC 2.5.1.54). Catalysed by 3-deoxy-7-phosphoheptulonate synthase: BJL90_07765, BJL90_10620.
Step 2: 2-Dehydro-3-deoxy-D-arabino-heptonate 7-phosphate => 3-Dehydroquinate. 2-Dehydro-3-deoxy-D-arabino-heptonate 7-phosphate <=> 3-Dehydroquinate + Orthophosphate (R03083, EC 4.2.3.4). Catalysed by 3-dehydroquinate synthase: BJL90_07825.
Step 3: 3-Dehydroquinate <=> 3-Dehydroshikimate. 3-Dehydroquinate <=> 3-Dehydroshikimate + H2O (R03084, EC 4.2.1.10). Catalysed by 3-dehydroquinate dehydratase II: BJL90_15080.
Step 4: 3-Dehydroshikimate <=> Shikimate. Shikimate + NADP+ <=> 3-Dehydroshikimate + NADPH + H+ (R02413, EC 1.1.1.25). Catalysed by shikimate dehydrogenase: BJL90_14990.
Step 5: Shikimate => Shikimate 3-phosphate. ATP + Shikimate <=> ADP + Shikimate 3-phosphate (R02412, EC 2.7.1.71). Catalysed by shikimate kinase: BJL90_07830.
Step 6: Shikimate 3-phosphate <=> 5-O-(1-Carboxyvinyl)-3-phosphoshikimate. Phosphoenolpyruvate + Shikimate 3-phosphate <=> Orthophosphate + 5-O-(1-Carboxyvinyl)-3-phosphoshikimate (R03460, EC 2.5.1.19). Catalysed by 3-phosphoshikimate 1-carboxyvinyltransferase: BJL90_07810.
Step 7: 5-O-(1-Carboxyvinyl)-3-phosphoshikimate => Chorismate. 5-O-(1-Carboxyvinyl)-3-phosphoshikimate <=> Chorismate + Orthophosphate (R01714, EC 4.2.3.5). Catalysed by chorismate synthase: BJL90_07820.

Reaction sequence 2
Step 1: Chorismate => Anthranilate. Chorismate + Ammonia <=> Anthranilate + Pyruvate + H2O (R00985, EC 4.1.3.27). Catalysed by anthranilate synthase component I: BJL90_07770; anthranilate synthase component II: BJL90_07775. Alternatively: Chorismate + L-Glutamine <=> Anthranilate + Pyruvate + L-Glutamate (R00986, EC 4.1.3.27). Catalysed by anthranilate synthase component I: BJL90_07770; anthranilate synthase component II: BJL90_07775.
Step 2: Anthranilate <=> N-(5-Phospho-D-ribosyl)anthranilate. N-(5-Phospho-D-ribosyl)anthranilate + Diphosphate <=> Anthranilate + 5-Phospho-alpha-D-ribose 1-diphosphate (R01073, EC 2.4.2.18). Catalysed by anthranilate phosphoribosyltransferase: BJL90_07780.
Step 3: N-(5-Phospho-D-ribosyl)anthranilate <=> 1-(2-Carboxyphenylamino)-1-deoxy-D-ribulose 5-phosphate (R03509, EC 5.3.1.24). Catalysed by phosphoribosylanthranilate isomerase: BJL90_07790.
Step 4: 1-(2-Carboxyphenylamino)-1-deoxy-D-ribulose 5-phosphate <=> Indoleglycerol phosphate. 1-(2-Carboxyphenylamino)-1-deoxy-D-ribulose 5-phosphate <=> Indoleglycerol phosphate + CO2 + H2O (R03508, EC 4.1.1.48). Catalysed by indole-3-glycerol phosphate synthase: BJL90_07785.
Step 5: Indoleglycerol phosphate <=> L-Tryptophan. L-Serine + Indoleglycerol phosphate <=> L-Tryptophan + D-Glyceraldehyde 3-phosphate + H2O (R02722, EC 4.2.1.20). Catalysed by tryptophan synthase alpha chain: BJL90_07800; tryptophan synthase beta chain: BJL90_07795, BJL90_09610.

Reaction sequence 3
Step 1: Chorismate <=> Prephenate (R01715, EC 5.4.99.5). Catalysed by chorismate mutase: BJL90_04420.
Step 2: Prephenate => Phenylpyruvate. Prephenate <=> Phenylpyruvate + H2O + CO2 (R01373, EC 4.2.1.51). Catalysed by prephenate dehydratase: BJL90_07815.
Step 3: Phenylpyruvate <=> L-Phenylalanine. L-Phenylalanine + 2-Oxoglutarate <=> Phenylpyruvate + L-Glutamate (R00694, EC 2.6.1.1, 2.6.1.9). Catalysed by aspartate aminotransferase: BJL90_16090, BJL90_16190; histidinol-phosphate aminotransferase: BJL90_06380; aspartate aminotransferase: BJL90_02730.

Reaction sequence 4
Step 1: Chorismate <=> Prephenate. Reaction R01715 (BJL90_04420), as in step 1 of reaction sequence 3.
Step 2: Prephenate <=> 3-(4-Hydroxyphenyl)pyruvate. Prephenate + NAD+ <=> 3-(4-Hydroxyphenyl)pyruvate + CO2 + NADH + H+ (R01728, EC 1.3.1.12). Catalysed by prephenate dehydrogenase: BJL90_07805.
Step 3: 3-(4-Hydroxyphenyl)pyruvate <=> L-Tyrosine. L-Tyrosine + 2-Oxoglutarate <=> 3-(4-Hydroxyphenyl)pyruvate + L-Glutamate (R00734, EC 2.6.1.1, 2.6.1.9). Catalysed by aspartate aminotransferase: BJL90_16090, BJL90_16190; histidinol-phosphate aminotransferase: BJL90_06380; aspartate aminotransferase: BJL90_02730.

Further reactions
  L-Arogenate => L-Phenylalanine. L-Arogenate <=> L-Phenylalanine + H2O + CO2 (R00691, EC 4.2.1.51). Catalysed by prephenate dehydratase: BJL90_07815.
  Indoleglycerol phosphate <=> Indole. Indoleglycerol phosphate <=> Indole + D-Glyceraldehyde 3-phosphate (R02340, EC 4.2.1.20). Catalysed by tryptophan synthase alpha chain: BJL90_07800; tryptophan synthase beta chain: BJL90_07795, BJL90_09610.
  Indole => L-Tryptophan. L-Serine + Indole <=> L-Tryptophan + H2O (R00674, EC 4.2.1.20). Catalysed by tryptophan synthase alpha chain: BJL90_07800; tryptophan synthase beta chain: BJL90_07795, BJL90_09610.

Name of this pathway: Phenylalanine, tyrosine and tryptophan biosynthesis - Andreesenella formicacetica
KEGG pathway cfm00400
Class: Metabolism > Amino acid metabolism

Modules complete in this genome
  Shikimate pathway, phosphoenolpyruvate + erythrose-4P => chorismate (M00022)
  Tryptophan biosynthesis, chorismate => tryptophan (M00023)
